Chloroalkane and chloroalkene degradation - Polynucleobacter corsicus
KEGG pathway pcos00625
Organism: Polynucleobacter corsicus (Prokaryotes > Bacteria > Betaproteobacteria > Polynucleobacter)
The steps and any description are KEGG's general ones. This genome's genes are matched to them by orthology.
Class: Metabolism > Xenobiotics biodegradation and metabolism

Reactions
Chloroacetic acid => Glycolate. Chloroacetic acid + H2O <=> Glycolate + Hydrochloric acid (R05287, EC 3.8.1.2, 3.8.1.3). Catalysed by 2-haloacid dehalogenase: C2747_02085, C2747_10250; haloacetate dehalogenase: C2747_08420.
